Organism: Eragrostis curvula
Source: MapMan bin assignment (PLAZA 5.0)

Genes assigned to this bin (3):
- EJB05_17541
- EJB05_17561
- EJB05_36483

MapMan bin: Coenzyme metabolism > iron-sulfur cluster assembly machinery > mitochondrial ISC system > assembly phase > scaffold protein (ISU)
Identifier: 7.11.2.1.2
Parent bin: Coenzyme metabolism > iron-sulfur cluster assembly machinery > mitochondrial ISC system > assembly phase
